One subsystem of Gemmobacter-aquarius (paromita98/RECONSTRUCTION-OF-GENOME-SCALE-METABOLIC-MODEL), a genome-scale metabolic model of Paragemmobacter aquarius: 3 reactions and 1 gene.

1. 3-oxoadipate:NAD+ oxidoreductase, EC 1.3.1.32
   H+ + NADH + Maleylacetate → NAD + 3-Oxoadipate  (cytosol)
   Genes: NZ_CP028918_1_301839_302882

2. 3-oxoadipate:NADP+ oxidoreductase, EC 1.3.1.32
   H+ + NADPH + Maleylacetate → NADP + 3-Oxoadipate  (cytosol)
   Genes: NZ_CP028918_1_301839_302882

3. maleylacetate reductase, EC 1.3.1.32
   H+ + NADH + 5-Methylmaleylacetate → NAD + 2-Methyl-3-oxoadipate  (cytosol)
   Genes: NZ_CP028918_1_301839_302882

Subsystem: 2,4,6-trichlorophenol degradation